A KEGG organism pathway
Organism: Naasia aerilata (Prokaryotes > Bacteria > Actinomycetota > Naasia)
Derived from the reference map by orthology, which does not show that the pathway is active here.
Only part of this genome's gene assignments is listed here.

[Genes]
* GCM126_33950: hypothetical protein [K01247; EC 3.2.2.21]
* GCM126_29170: hypothetical protein [K02335; EC 2.7.7.7]
* ung (GCM126_01720): uracil-DNA glycosylase [K03648; EC 3.2.2.27]
* alkA (GCM126_23450): AraC family transcriptional regulator, regulatory protein of adaptative response / DNA-3-methyladenine glycosylase II [K13529; EC 3.2.2.21]

The pathway described above: Base excision repair - Naasia aerilata
KEGG pathway naei03410
Class: Genetic Information Processing > Replication and repair
